Ethanolamine degradation in Consotaella salsifontis

Class: Amine and polyamine degradation. Proteins placed by automatic annotation (unreviewed entries).

Member: ethanolamine ammonia-lyase (EC 4.3.1.7). Genes: eutB (SAMN05428963_10974, A0A1T4S7W4), eutC (SAMN05428963_10975, A0A1T4S7X4)
  ethanolamine = acetaldehyde + NH4(+) [RHEA:15313]
